A KEGG organism pathway
Organism: Natrarchaeobaculum sulfurireducens AArc-Mg (Prokaryotes > Archaea > Methanobacteriota > Natrarchaeobaculum)
Genes are placed on KEGG's reference pathway by orthology. The organism may not use every step.

Reaction sequence 1
Step 1: Propanoyl-CoA => (S)-Methylmalonyl-CoA. ATP + Propanoyl-CoA + HCO3- <=> ADP + Orthophosphate + (S)-Methylmalonyl-CoA (R01859, EC 6.4.1.3). Catalysed by acetyl-CoA/propionyl-CoA/long-chain acyl-CoA carboxylase, biotin carboxylase, biotin carboxyl carrier protein: AArcMg_1306; acetyl-CoA/propionyl-CoA carboxylase carboxyl transferase subunit: AArcMg_1304; acetyl-CoA/propionyl-CoA carboxylase, PccX subunit: AArcMg_1305.
Step 2: (S)-Methylmalonyl-CoA => (R)-Methylmalonyl-CoA. (R)-Methylmalonyl-CoA <=> (S)-Methylmalonyl-CoA (R02765, EC 5.1.99.1). Catalysed by methylmalonyl-CoA/ethylmalonyl-CoA epimerase: AArcMg_2003.
Step 3: (R)-Methylmalonyl-CoA <=> Succinyl-CoA (R00833, EC 5.4.99.2). Catalysed by methylmalonyl-CoA mutase, N-terminal domain: AArcMg_3049, AArcMg_2000; methylmalonyl-CoA mutase, C-terminal domain: AArcMg_3051, AArcMg_0991.

Reaction sequence 2 (genes listed for only part of it)
Step 1: Oxaloacetate + Acetyl-CoA <=> Citrate. Citrate + CoA <=> Acetyl-CoA + H2O + Oxaloacetate (R00351, EC 2.3.3.1). Catalysed by citrate synthase: AArcMg_2950.
Step 2: Citrate <=> cis-Aconitate. Citrate <=> cis-Aconitate + H2O (R01325, EC 4.2.1.3). Catalysed by aconitate hydratase: AArcMg_2929, AArcMg_1683.
Step 3: cis-Aconitate <=> Isocitrate. Isocitrate <=> cis-Aconitate + H2O (R01900, EC 4.2.1.3). Catalysed by aconitate hydratase: AArcMg_2929, AArcMg_1683.
Step 4: Isocitrate => Oxalosuccinate. Isocitrate + NADP+ <=> Oxalosuccinate + NADPH + H+ (R01899, EC 1.1.1.42). Catalysed by isocitrate dehydrogenase: AArcMg_3181.
Step 5: Oxalosuccinate => 2-Oxoglutarate. Oxalosuccinate <=> 2-Oxoglutarate + CO2 (R00268, EC 1.1.1.42). Catalysed by isocitrate dehydrogenase: AArcMg_3181.
Step 6: 2-Oxoglutarate => L-Glutamate. L-Glutamate + NADP+ + H2O <=> 2-Oxoglutarate + Ammonia + NADPH + H+ (R00248, EC 1.4.1.3). Catalysed by glutamate dehydrogenase (NAD(P)+): AArcMg_1082, AArcMg_1084, AArcMg_2811.
Step 7: L-Glutamate => L-threo-3-Methylaspartate. L-threo-3-Methylaspartate <=> L-Glutamate (R00262, EC 5.4.99.1). Catalysed by methylaspartate mutase sigma subunit: AArcMg_1649, AArcMg_2813; methylaspartate mutase epsilon subunit: AArcMg_1648.
Step 8: L-threo-3-Methylaspartate => Mesaconate. L-threo-3-Methylaspartate <=> Mesaconate + Ammonia (R03696, EC 4.3.1.2). Catalysed by methylaspartate ammonia-lyase: AArcMg_1647.
Step 9: Mesaconate => 2-Methylfumaryl-CoA. Succinyl-CoA + Mesaconate <=> Succinate + 2-Methylfumaryl-CoA (R10904, EC 2.8.3.26). Catalysed by succinyl-CoA:mesaconate CoA transferase: AArcMg_1650.
Step 10: 2-Methylfumaryl-CoA => L-erythro-3-Methylmalyl-CoA. L-erythro-3-Methylmalyl-CoA <=> 2-Methylfumaryl-CoA + H2O (R05076, EC 4.2.1.148). Catalysed by 2-methylfumaryl-CoA hydratase: AArcMg_4139, AArcMg_1646.
Step 11: L-erythro-3-Methylmalyl-CoA => Glyoxylate. Propanoyl-CoA + Glyoxylate <=> L-erythro-3-Methylmalyl-CoA (R00934, EC 4.1.3.24). Catalysed by beta-methylmalyl-CoA/(S)-malyl-CoA lyase: AArcMg_4138.
Step 12: Glyoxylate + Acetyl-CoA <=> L-Malyl-CoA. Reaction R00473. No gene is listed for this step.
Step 13: L-Malyl-CoA => (S)-Malate. Reaction R10612. No gene is listed for this step.
Step 14: (S)-Malate <=> Oxaloacetate. (S)-Malate + NAD+ <=> Oxaloacetate + NADH + H+ (R00342, EC 1.1.1.37). Catalysed by malate dehydrogenase: AArcMg_0044.

Further reactions
  Acetyl-CoA => Acetoacetyl-CoA. 2 Acetyl-CoA <=> CoA + Acetoacetyl-CoA (R00238, EC 2.3.1.9). Catalysed by acetyl-CoA C-acetyltransferase: AArcMg_1662, AArcMg_3039, AArcMg_2632, AArcMg_0997, AArcMg_1138, AArcMg_3137.
  (R)-3-Hydroxybutanoyl-CoA => Crotonoyl-CoA. (R)-3-Hydroxybutanoyl-CoA <=> Crotonoyl-CoA + H2O (R03027, EC 4.2.1.55). Catalysed by 3-hydroxybutyryl-CoA dehydratase: AArcMg_2184.
  (2S)-Ethylmalonyl-CoA <=> (2R)-Ethylmalonyl-CoA (R09979, EC 5.1.99.1). Catalysed by methylmalonyl-CoA/ethylmalonyl-CoA epimerase: AArcMg_2003.
  D-Ribulose 1,5-bisphosphate => 2-Phosphoglycolate + 3-Phospho-D-glycerate. D-Ribulose 1,5-bisphosphate + Oxygen <=> 3-Phospho-D-glycerate + 2-Phosphoglycolate (R03140, EC 4.1.1.39). Catalysed by ribulose-bisphosphate carboxylase large chain: AArcMg_2446.
  2-Phosphoglycolate => Glycolate. 2-Phosphoglycolate + H2O <=> Glycolate + Orthophosphate (R01334, EC 3.1.3.18). Catalysed by phosphoglycolate phosphatase: AArcMg_3030, AArcMg_2089, AArcMg_2504; phosphoglycolate phosphatase: AArcMg_2905.
  Glyoxylate + L-Glutamate => 2-Oxoglutarate + Glycine. Glycine + 2-Oxoglutarate <=> Glyoxylate + L-Glutamate (R00372, EC 2.6.1.44). Catalysed by alanine-glyoxylate transaminase / serine-glyoxylate transaminase / serine-pyruvate transaminase: AArcMg_1940.
  Glyoxylate => Glycine. L-Alanine + Glyoxylate <=> Pyruvate + Glycine (R00369, EC 2.6.1.44). Catalysed by alanine-glyoxylate transaminase / serine-glyoxylate transaminase / serine-pyruvate transaminase: AArcMg_1940.
  Glycine => L-Serine. 5,10-Methylenetetrahydrofolate + Glycine + H2O <=> Tetrahydrofolate + L-Serine (R00945, EC 2.1.2.1). Catalysed by glycine hydroxymethyltransferase: AArcMg_1671.
  L-Serine + Glyoxylate <=> Hydroxypyruvate + Glycine (R00588, EC 2.6.1.45). Catalysed by alanine-glyoxylate transaminase / serine-glyoxylate transaminase / serine-pyruvate transaminase: AArcMg_1940.
  Glycine => Ammonia. Glycine + Tetrahydrofolate + NAD+ <=> 5,10-Methylenetetrahydrofolate + Ammonia + CO2 + NADH + H+ (R01221, EC 1.4.1.27). Catalysed by glycine cleavage system P protein (glycine dehydrogenase) subunit 1: AArcMg_2421; glycine cleavage system P protein (glycine dehydrogenase) subunit 2: AArcMg_2420; dihydrolipoyl dehydrogenase: AArcMg_3442; glycine cleavage system T protein (aminomethyltransferase): AArcMg_2432, AArcMg_0401; glycine cleavage system H protein: AArcMg_2433.
  Formate <=> CO2. Formate + NAD+ <=> H+ + CO2 + NADH (R00519, EC 1.17.1.9). Catalysed by formate dehydrogenase major subunit: AArcMg_2221; formate dehydrogenase iron-sulfur subunit: AArcMg_2222; formate dehydrogenase subunit gamma: AArcMg_2224.
  L-Glutamate => L-Glutamine. ATP + L-Glutamate + Ammonia <=> ADP + Orthophosphate + L-Glutamine (R00253, EC 6.3.1.2). Catalysed by glutamine synthetase: AArcMg_1589, AArcMg_0555.
  L-Glutamine + 2-Oxoglutarate => L-Glutamate. 2 L-Glutamate + 2 Oxidized ferredoxin <=> L-Glutamine + 2-Oxoglutarate + 2 Reduced ferredoxin + 2 H+ (R00021, EC 1.4.7.1). Catalysed by glutamate synthase (ferredoxin): AArcMg_1525.
  D-Glycerate => 2-Phospho-D-glycerate. D-Glycerate + ATP <=> 2-Phospho-D-glycerate + ADP (R08572, EC 2.7.1.165). Catalysed by glycerate 2-kinase: AArcMg_2721.
  Acetate => Acetyl-CoA. ATP + Acetate + CoA <=> AMP + Diphosphate + Acetyl-CoA (R00235, EC 6.2.1.1). Catalysed by acetyl-CoA synthetase: AArcMg_1607, AArcMg_1609, AArcMg_3042, AArcMg_0850, AArcMg_0994.
  4-Hydroxy-2-oxoglutarate <=> Pyruvate + Glyoxylate (R00470, EC 4.1.3.42). Catalysed by 2-dehydro-3-deoxyphosphogluconate aldolase / (4S)-4-hydroxy-2-oxoglutarate aldolase: AArcMg_3061.
  N-Formylderivatives => Formate. 10-Formyltetrahydrofolate + H2O <=> Formate + Tetrahydrofolate (R00944, EC 3.5.1.10). Catalysed by formyltetrahydrofolate deformylase: AArcMg_3400.

This pathway is Glyoxylate and dicarboxylate metabolism - Natrarchaeobaculum sulfurireducens AArc-Mg.
KEGG pathway nag00630
Class: Metabolism > Carbohydrate metabolism

Modules complete in this genome
  Propanoyl-CoA metabolism, propanoyl-CoA => succinyl-CoA (M00741)
  Glycine cleavage system (M00621)
  Pentose bisphosphate pathway (nucleoside degradation), archaea, nucleoside/NMP => 3-PGA/glycerone phosphate (M00968)
